Organism: Populus alba x Populus glandulosa

Ligands in cell-cell communication lists:
Pag.A13G000317.1.v3.1: listed by PlantPhoneDB; from orthologs
Pag.A13G000317.7.v3.1: listed by PlantPhoneDB; from orthologs
Pag.A15G000880.4.v3.1: listed by PlantPhoneDB; from orthologs
Pag.B15G000901.2.v3.1: listed by PlantPhoneDB; from orthologs

Receptor: Pag.B04G000844.2.v3.1